A KEGG organism pathway
Organism: Bacteroides ovatus (Prokaryotes > Bacteria > Bacteroidota > Bacteroides)
Genes are placed on KEGG's reference pathway by orthology. The organism may not use every step.

## Genes
* mraY (Bovatus_03586): Phospho-N-acetylmuramoyl-pentapeptide-transferase [K01000; EC 2.7.8.13]
* alr (Bovatus_04350): Alanine racemase [K01798; EC 5.1.1.1, 6.3.2.10]
* ddl (Bovatus_03817): D-alanine--D-alanine ligase [K01921; EC 6.3.2.4]
* murF (Bovatus_03769): UDP-N-acetylmuramoyl-tripeptide--D-alanyl-D-alanine ligase [K01929; EC 6.3.2.10]
* murG (Bovatus_03583): UDP-N-acetylglucosamine--N-acetylmuramyl-(pentapeptide) pyrophosphoryl-undecaprenol N-acetylglucosamine transferase [K02563; EC 2.4.1.227]
* ddpX (Bovatus_03040): D-alanyl-D-alanine dipeptidase [K08641; EC 3.4.13.22]

This pathway is Vancomycin resistance - Bacteroides ovatus.
KEGG pathway boa01502
Class: Human Diseases > Drug resistance: antimicrobial

Vancomycin (VCM) is a glycopeptide antibiotic agent that inhibits the synthesis of peptidolgycan in the production of bacterial cell walls. It is active in most Gram-positive bacteria and acts by binding to the D-Ala-D-Ala C-terminus of pentapeptide, thus blocking the addition of subunits to the peptidoglycan backbone. The resistance to VCM was first described among enterococci in the late 1980s in Europe. Subsequently, vancomycin-resistant enteococci (VRE) have been observed in many countries. The genes encoding resistance are carried on plasmids that can tranfer themselves from cell to cell and on tranponsons that can jump from plamids to the chromosome. Up to now, at least six resistance operon types are characterized, namely VanA, VanB, VanC, VanD, VanE and VanG. The VanA and VanB operons are detected on plasmids or in the chromosome, whereas the rest are found in the chromosome. In addition, Streptomyces, which is non-pathogenic, non-glycopeptide-producing actinomycete, also shows high-level resistance to VCM. In Streptomyces, novel genes (vanK and vanJ) are characterized with no counterparts found in the resistance clusters of pathogenic bacteria. The expression of vancomycin resistance pathway is induced by the VanS-VanR two component system, and D-Ala-D-Lac or D-Ala-D-Ser dipsipeptides are formed in place of D-Ala-D-Ala dipeptide. Thus, VCM cannot bind to pentadepsipeptide[D-Lac] or pentadepsipeptide[D-Ser]. The D-Ala-D-Lac variation shows high levels of resistance to VCM, especially in VanA type, wheras the D-Ala-D-Ser variation shows low levels of resistance. The modified pepidoglycan can interact with cross-linking enzymes (PBPs), thus cell wall is successfully formed.
